Pathway: Peptidoglycan biosynthesis - Ampullimonas aquatilis
KEGG pathway aaqa00550
Organism: Ampullimonas aquatilis (Prokaryotes > Bacteria > Betaproteobacteria > Ampullimonas)
Derived from the reference map by orthology, which does not show that the pathway is active here.
Only part of this genome's gene assignments is listed here.
Class: Metabolism > Glycan biosynthesis and metabolism

[Reactions]
- UDPMurNAc(oyl-L-Ala-D-gamma-Glu-L-Lys-D-Ala-D-Ala) + di-trans,poly-cis-Undecaprenyl phosphate => MurAc(oyl-L-Ala-D-gamma-Glu-L-Lys-D-Ala-D-Ala)-diphospho-undecaprenol. UDPMurNAc(oyl-L-Ala-D-gamma-Glu-L-Lys-D-Ala-D-Ala) + di-trans,poly-cis-Undecaprenyl phosphate <=> UMP + MurAc(oyl-L-Ala-D-gamma-Glu-L-Lys-D-Ala-D-Ala)-diphospho-undecaprenol (R05629, EC 2.7.8.13). Catalysed by phospho-N-acetylmuramoyl-pentapeptide-transferase: mraY (ACMYR3_14895).
- UDP-N-acetylmuramoyl-L-alanyl-D-glutamyl-6-carboxy-L-lysyl-D-alanyl-D-alanine + di-trans,poly-cis-Undecaprenyl phosphate => Undecaprenyl-diphospho-N-acetylmuramoyl-L-alanyl-D-glutamyl-meso-2,6-diaminopimeloyl-D-alanyl-D-alanine. UDP-N-acetylmuramoyl-L-alanyl-D-glutamyl-6-carboxy-L-lysyl-D-alanyl-D-alanine + di-trans,poly-cis-Undecaprenyl phosphate <=> UMP + Undecaprenyl-diphospho-N-acetylmuramoyl-L-alanyl-D-glutamyl-meso-2,6-diaminopimeloyl-D-alanyl-D-alanine (R05630, EC 2.7.8.13). Catalysed by phospho-N-acetylmuramoyl-pentapeptide-transferase: mraY.
